A KEGG organism pathway
Organism: Pseudomonas kurunegalensis (Prokaryotes > Bacteria > other Gammaproteobacteria > Pseudomonas)
Genes are placed on KEGG's reference pathway by orthology. The organism may not use every step.

Reactions:
- Salicylate => Catechol. Salicylate + Oxygen + NADH + H+ <=> Catechol + CO2 + NAD+ + H2O (R00818, EC 1.14.13.1). Catalysed by salicylate hydroxylase: salA (QQ992_18065).
- 3-Methylsalicylate => 2,3-Dihydroxytoluene. 3-Methylsalicylate + Oxygen + NADH + H+ <=> 2,3-Dihydroxytoluene + NAD+ + CO2 + H2O (R06915, EC 1.14.13.1). Catalysed by salicylate hydroxylase: salA.
- 1-Hydroxymethylnaphthalene => 1-Naphthaldehyde. 1-Hydroxymethylnaphthalene + NAD+ <=> 1-Naphthaldehyde + NADH + H+ (R06917, EC 1.1.1.1). Catalysed by S-(hydroxymethyl)glutathione dehydrogenase / alcohol dehydrogenase: QQ992_06165; alcohol dehydrogenase, propanol-preferring: adhP (QQ992_17930).
- (2-Naphthyl)methanol => 2-Naphthaldehyde. (2-Naphthyl)methanol + NAD+ <=> 2-Naphthaldehyde + NADH + H+ (R06927, EC 1.1.1.1). Catalysed by S-(hydroxymethyl)glutathione dehydrogenase / alcohol dehydrogenase: QQ992_06165; alcohol dehydrogenase, propanol-preferring: adhP.
- 4-Hydroxymethylsalicylate => 4-Hydroxymethylcatechol. 4-Hydroxymethylsalicylate + Oxygen + NADH + H+ <=> 4-Hydroxymethylcatechol + NAD+ + H2O + CO2 (R06936, EC 1.14.13.1). Catalysed by salicylate hydroxylase: salA.
- 4-Methylsalicylate => 4-Methylcatechol. 4-Methylsalicylate + Oxygen + NADH + H+ <=> 4-Methylcatechol + NAD+ + H2O + CO2 (R06939, EC 1.14.13.1). Catalysed by salicylate hydroxylase: salA.

Compounds on the reference map, across all species:
Catechol; Succinyl-CoA; 2,5-Dihydroxybenzoate; Salicylate; Naphthalene; (2-Naphthyl)methanol; 2,3-Dihydroxytoluene; Naphthalene-1,2-diol; 1-Hydroxy-2-naphthoate; cis-1,2-Dihydronaphthalene-1,2-diol; Salicylaldehyde; trans-o-Hydroxybenzylidenepyruvate; 2-Hydroxychromene-2-carboxylate; 4-Methylcatechol; 1-Methylnaphthalene; cis-1,2-Dihydroxy-1,2-dihydro-8-methylnaphthalene; 1,2-Dihydroxy-8-methylnaphthalene; 2-Hydroxy-8-methylchromene-2-carboxylate; 2-Hydroxy-3-methylbenzalpyruvate; 3-Methylsalicylaldehyde; 3-Methylsalicylate; 1-Hydroxymethylnaphthalene; 1-Naphthaldehyde; 1-Naphthoic acid; cis-1,2-Dihydroxy-1,2-dihydro-8-carboxynaphthalene; 1,2-Dihydroxy-8-carboxynaphthalene; 2-Carboxy-2-hydroxy-8-carboxychromene; 2-Hydroxy-3-carboxybenzalpyruvate; 3-Formylsalicylic acid; 2-Hydroxyisophthalic acid; 2-Methylnaphthalene; 2-Naphthaldehyde; 4-Formylsalicylic acid; 2-Naphthoic acid; cis-1,2-Dihydroxy-1,2-dihydro-7-methylnaphthalene; 4-Methylsalicylate; cis-1,2-Dihydroxy-1,2-dihydro-7-hydroxymethylnaphthalene; 1,2-Dihydroxy-7-hydroxymethylnaphthalene; 2-Hydroxy-7-hydroxymethylchromene-2-carboxylate; 2-Hydroxy-4-hydroxymethylbenzalpyruvate; 4-Hydroxymethylsalicylaldehyde; 4-Hydroxymethylsalicylate; 4-Hydroxymethylcatechol; 5,6,7,8-Tetrahydro-2-naphthoic acid; cis-2-Carboxycyclohexyl-acetic acid; Decahydro-2-naphthoic acid; Tetralin; 2-Naphtylmethylsuccinic acid; Naphthyl-2-methyl-succinyl-CoA; Naphthyl-2-methylene-succinyl-CoA; Naphthyl-2-hydroxymethyl-succinyl CoA; Naphthyl-2-oxomethyl-succinyl-CoA; 2-Naphthoyl-CoA; 1,6-Naphthalenedisulfonic acid; 2,6-Naphthalenedisulfonic acid; 1,2-Dihydroxynaphthalene-6-sulfonate; (Z)-4-(2-Hydroxy-5-sulfonatophenyl)-2-oxo-3-butenoate; 5-Sulfosalicylate; 1-Naphthalenesulfonic acid; 2-Naphthalenesulfonic acid

Name of this pathway: Naphthalene degradation - Pseudomonas kurunegalensis
KEGG pathway pkk00626
Class: Metabolism > Xenobiotics biodegradation and metabolism

Related pathways:
- Tyrosine metabolism; Benzoate degradation; Xylene degradation
